Purine metabolism - Alcaligenes ammonioxydans
KEGG pathway aamm00230
Organism: Alcaligenes ammonioxydans (Prokaryotes > Bacteria > Betaproteobacteria > Alcaligenes)
Projected from a reference pathway through KEGG orthologs, so not all of it need apply to this organism.
Class: Metabolism > Nucleotide metabolism

De novo purine biosynthesis, PRPP + glutamine => IMP (module M00048, complete in this genome)
(1) 5-Phospho-alpha-D-ribose 1-diphosphate + L-Glutamine => 5-Phosphoribosylamine. 5-Phosphoribosylamine + Diphosphate + L-Glutamate <=> L-Glutamine + 5-Phospho-alpha-D-ribose 1-diphosphate + H2O (R01072, EC 2.4.2.14). Catalysed by amidophosphoribosyltransferase: purF (FE795_09660).
(2) 5-Phosphoribosylamine => 5'-Phosphoribosylglycinamide. ATP + 5-Phosphoribosylamine + Glycine <=> ADP + Orthophosphate + 5'-Phosphoribosylglycinamide (R04144, EC 6.3.4.13). Catalysed by phosphoribosylamine---glycine ligase: purD (FE795_11690).
(3) 5'-Phosphoribosylglycinamide => 5'-Phosphoribosyl-N-formylglycinamide. 10-Formyltetrahydrofolate + 5'-Phosphoribosylglycinamide <=> Tetrahydrofolate + 5'-Phosphoribosyl-N-formylglycinamide (R04325, EC 2.1.2.2). Catalysed by phosphoribosylglycinamide formyltransferase 1: FE795_06940.
(4) 5'-Phosphoribosyl-N-formylglycinamide => 2-(Formamido)-N1-(5'-phosphoribosyl)acetamidine. ATP + 5'-Phosphoribosyl-N-formylglycinamide + L-Glutamine + H2O <=> ADP + Orthophosphate + 2-(Formamido)-N1-(5'-phosphoribosyl)acetamidine + L-Glutamate (R04463, EC 6.3.5.3). Catalysed by phosphoribosylformylglycinamidine synthase: purL (FE795_07250).
(5) 2-(Formamido)-N1-(5'-phosphoribosyl)acetamidine => Aminoimidazole ribotide. ATP + 2-(Formamido)-N1-(5'-phosphoribosyl)acetamidine <=> ADP + Orthophosphate + Aminoimidazole ribotide (R04208, EC 6.3.3.1). Catalysed by phosphoribosylformylglycinamidine cyclo-ligase: purM (FE795_03920).
(6) Aminoimidazole ribotide => 5-Carboxyamino-1-(5-phospho-D-ribosyl)imidazole. ATP + Aminoimidazole ribotide + HCO3- <=> ADP + Orthophosphate + 5-Carboxyamino-1-(5-phospho-D-ribosyl)imidazole (R07404, EC 6.3.4.18). Catalysed by 5-(carboxyamino)imidazole ribonucleotide synthase: FE795_03460.
(7) 5-Carboxyamino-1-(5-phospho-D-ribosyl)imidazole <=> 1-(5-Phospho-D-ribosyl)-5-amino-4-imidazolecarboxylate (R07405, EC 5.4.99.18). Catalysed by 5-(carboxyamino)imidazole ribonucleotide mutase: purE (FE795_03455).
(8) 1-(5-Phospho-D-ribosyl)-5-amino-4-imidazolecarboxylate <=> 1-(5'-Phosphoribosyl)-5-amino-4-(N-succinocarboxamide)-imidazole. ATP + 1-(5-Phospho-D-ribosyl)-5-amino-4-imidazolecarboxylate + L-Aspartate <=> ADP + Orthophosphate + 1-(5'-Phosphoribosyl)-5-amino-4-(N-succinocarboxamide)-imidazole (R04591, EC 6.3.2.6). Catalysed by phosphoribosylaminoimidazole-succinocarboxamide synthase: FE795_03445.
(9) 1-(5'-Phosphoribosyl)-5-amino-4-(N-succinocarboxamide)-imidazole <=> 1-(5'-Phosphoribosyl)-5-amino-4-imidazolecarboxamide. 1-(5'-Phosphoribosyl)-5-amino-4-(N-succinocarboxamide)-imidazole <=> Fumarate + 1-(5'-Phosphoribosyl)-5-amino-4-imidazolecarboxamide (R04559, EC 4.3.2.2). Catalysed by adenylosuccinate lyase: purB (FE795_11535).
(10) 1-(5'-Phosphoribosyl)-5-amino-4-imidazolecarboxamide => 1-(5'-Phosphoribosyl)-5-formamido-4-imidazolecarboxamide. 10-Formyltetrahydrofolate + 1-(5'-Phosphoribosyl)-5-amino-4-imidazolecarboxamide <=> Tetrahydrofolate + 1-(5'-Phosphoribosyl)-5-formamido-4-imidazolecarboxamide (R04560, EC 2.1.2.3). Catalysed by phosphoribosylaminoimidazolecarboxamide formyltransferase / IMP cyclohydrolase: purH (FE795_13305).
(11) 1-(5'-Phosphoribosyl)-5-formamido-4-imidazolecarboxamide <=> IMP. IMP + H2O <=> 1-(5'-Phosphoribosyl)-5-formamido-4-imidazolecarboxamide (R01127, EC 3.5.4.10). Catalysed by phosphoribosylaminoimidazolecarboxamide formyltransferase / IMP cyclohydrolase: purH.

Adenine ribonucleotide degradation, AMP => Urate (module M00958, complete in this genome)
(1) AMP => IMP. Reaction R00181. No gene is listed for this step.
(2) IMP => Inosine. IMP + H2O <=> Inosine + Orthophosphate (R01126, EC 3.1.3.5). Catalysed by 5'-nucleotidase: FE795_00185; 5'/3'-nucleotidase: surE (FE795_09935).
(3) From the substrate of step 1: AMP => Adenosine. AMP + H2O <=> Adenosine + Orthophosphate (R00183, EC 3.1.3.5). Catalysed by 5'-nucleotidase: FE795_00185; 5'/3'-nucleotidase: surE.
(4) Adenosine => Inosine. Adenosine + H2O <=> Inosine + Ammonia (R01560, EC 3.5.4.4). Catalysed by purine-nucleoside/S-methyl-5'-thioadenosine phosphorylase / adenosine deaminase: pgeF (FE795_04990).
(5) Inosine <=> Hypoxanthine. Inosine + Orthophosphate <=> Hypoxanthine + alpha-D-Ribose 1-phosphate (R01863, EC 2.4.2.1). Catalysed by purine-nucleoside/S-methyl-5'-thioadenosine phosphorylase / adenosine deaminase: pgeF.
(6) Hypoxanthine => Xanthine. Hypoxanthine + NAD+ + H2O <=> Xanthine + NADH + H+ (R01768, EC 1.17.1.4). Catalysed by xanthine dehydrogenase small subunit: xdhA (FE795_10695); xanthine dehydrogenase large subunit: xdhB (FE795_10700).
(7) Xanthine => Urate. Xanthine + NAD+ + H2O <=> Urate + NADH + H+ (R02103, EC 1.17.1.4). Catalysed by xanthine dehydrogenase small subunit: xdhA; xanthine dehydrogenase large subunit: xdhB.

Guanine ribonucleotide biosynthesis, IMP => GDP,GTP (module M00050, complete in this genome)
(1) IMP => Xanthosine 5'-phosphate. IMP + NAD+ + H2O <=> Xanthosine 5'-phosphate + NADH + H+ (R01130, EC 1.1.1.205). Catalysed by IMP dehydrogenase: guaB (FE795_07255).
(2) Xanthosine 5'-phosphate => GMP. ATP + Xanthosine 5'-phosphate + Ammonia <=> AMP + Diphosphate + GMP (R01230, EC 6.3.5.2). Catalysed by GMP synthase (glutamine-hydrolysing): guaA (FE795_07265), FE795_10045, FE795_13035. Alternatively: ATP + Xanthosine 5'-phosphate + L-Glutamine + H2O <=> AMP + Diphosphate + GMP + L-Glutamate (R01231, EC 6.3.5.2). Catalysed by GMP synthase (glutamine-hydrolysing): guaA, FE795_10045, FE795_13035.
(3) GMP <=> GDP. ATP + GMP <=> ADP + GDP (R00332, EC 2.7.4.8). Catalysed by guanylate kinase: gmk (FE795_09820).
(4) GDP <=> GTP. ATP + GDP <=> ADP + GTP (R00330, EC 2.7.4.6). Catalysed by nucleoside-diphosphate kinase: ndk (FE795_10820).

Adenine ribonucleotide biosynthesis, IMP => ADP,ATP (module M00049, complete in this genome)
(1) IMP => N6-(1,2-Dicarboxyethyl)-AMP. GTP + IMP + L-Aspartate <=> GDP + Orthophosphate + N6-(1,2-Dicarboxyethyl)-AMP (R01135, EC 6.3.4.4). Catalysed by adenylosuccinate synthase: FE795_10750.
(2) N6-(1,2-Dicarboxyethyl)-AMP => AMP. N6-(1,2-Dicarboxyethyl)-AMP <=> Fumarate + AMP (R01083, EC 4.3.2.2). Catalysed by adenylosuccinate lyase: purB.
(3) AMP <=> ADP. ATP + AMP <=> 2 ADP (R00127, EC 2.7.4.3). Catalysed by adenylate kinase: adk (FE795_06750).
(4) ADP <=> ATP. ATP + NDP <=> ADP + Nucleoside triphosphate (R00331, EC 2.7.4.6). Catalysed by nucleoside-diphosphate kinase: ndk.

Deoxyribonucleotide biosynthesis, ADP/GDP/CDP/UDP => dATP/dGTP/dCTP/dUTP (module M00053, complete in this genome)
(1) ADP => dADP. dADP + Thioredoxin disulfide + H2O <=> Thioredoxin + ADP (R02017, EC 1.17.4.1). Catalysed by ribonucleoside-diphosphate reductase alpha chain: nrdA (FE795_03615); ribonucleoside-diphosphate reductase beta chain: nrdB (FE795_03620).
(2) dADP <=> dATP. ATP + dADP <=> ADP + dATP (R01137, EC 2.7.4.6). Catalysed by nucleoside-diphosphate kinase: ndk.
(3) New starting compound: GDP => dGDP. dGDP + Thioredoxin disulfide + H2O <=> GDP + Thioredoxin (R02019, EC 1.17.4.1). Catalysed by ribonucleoside-diphosphate reductase alpha chain: nrdA; ribonucleoside-diphosphate reductase beta chain: nrdB.
(4) dGDP <=> dGTP. ATP + dGDP <=> ADP + dGTP (R01857, EC 2.7.4.6). Catalysed by nucleoside-diphosphate kinase: ndk.
(5) New starting compound: CDP => dCDP. dCDP + Thioredoxin disulfide + H2O <=> Thioredoxin + CDP (R02024, EC 1.17.4.1). Catalysed by ribonucleoside-diphosphate reductase alpha chain: nrdA; ribonucleoside-diphosphate reductase beta chain: nrdB.
(6) dCDP => dCTP. ATP + dCDP <=> ADP + dCTP (R02326, EC 2.7.4.6). Catalysed by nucleoside-diphosphate kinase: ndk.
(7) New starting compound: UDP => dUDP. dUDP + Thioredoxin disulfide + H2O <=> Thioredoxin + UDP (R02018, EC 1.17.4.1). Catalysed by ribonucleoside-diphosphate reductase alpha chain: nrdA; ribonucleoside-diphosphate reductase beta chain: nrdB.
(8) dUDP => dUTP. ATP + dUDP <=> ADP + dUTP (R02331, EC 2.7.4.6). Catalysed by nucleoside-diphosphate kinase: ndk.

Guanine ribonucleotide degradation, GMP => Urate (module M00959, complete in this genome)
(1) GMP => Guanosine. GMP + H2O <=> Guanosine + Orthophosphate (R01227, EC 3.1.3.5). Catalysed by 5'-nucleotidase: FE795_00185; 5'/3'-nucleotidase: surE.
(2) Guanosine <=> Guanine. Guanosine + Orthophosphate <=> Guanine + alpha-D-Ribose 1-phosphate (R02147, EC 2.4.2.1). Catalysed by purine-nucleoside/S-methyl-5'-thioadenosine phosphorylase / adenosine deaminase: pgeF.
(3) Guanine => Xanthine. Guanine + H2O <=> Xanthine + Ammonia (R01676, EC 3.5.4.3). Catalysed by guanine deaminase: guaD (FE795_10710).
(4) Xanthine => Urate. Reaction R02103 (xdhA, xdhB), as in step 7 of module M00958.

Purine degradation, xanthine => urea (module M00546, partly present)
(1) Xanthine => Urate. Reaction R02103 (xdhA, xdhB), as in step 7 of module M00958.
(2) Urate => 5-Hydroxyisourate. Reaction R02106 or R09514. No gene is listed for this step.
(3) 5-Hydroxyisourate => 5-Hydroxy-2-oxo-4-ureido-2,5-dihydro-1H-imidazole-5-carboxylate. 5-Hydroxyisourate + H2O <=> 5-Hydroxy-2-oxo-4-ureido-2,5-dihydro-1H-imidazole-5-carboxylate (R06601, EC 3.5.2.17). Catalysed by 5-hydroxyisourate hydrolase: uraH (FE795_10865).
(4) 5-Hydroxy-2-oxo-4-ureido-2,5-dihydro-1H-imidazole-5-carboxylate => (S)-Allantoin. 5-Hydroxy-2-oxo-4-ureido-2,5-dihydro-1H-imidazole-5-carboxylate <=> (S)-Allantoin + CO2 (R06604, EC 4.1.1.97). Catalysed by 2-oxo-4-hydroxy-4-carboxy-5-ureidoimidazoline decarboxylase: uraD (FE795_02640).
(5) (S)-Allantoin <=> Allantoate. (S)-Allantoin + H2O <=> Allantoate (R02425, EC 3.5.2.5). Catalysed by allantoinase: FE795_01555; allantoinase: puuE (FE795_10855).
(6) Allantoate <=> Urea. Reaction R02422. No gene is listed for this step.

Further reactions
- D-Ribose 5-phosphate => 5-Phospho-alpha-D-ribose 1-diphosphate. ATP + D-Ribose 5-phosphate <=> AMP + 5-Phospho-alpha-D-ribose 1-diphosphate (R01049, EC 2.7.6.1). Catalysed by ribose-phosphate pyrophosphokinase: FE795_02750.
- 1-(5'-Phosphoribosyl)-5-amino-4-imidazolecarboxamide <=> 5-Amino-4-imidazolecarboxyamide. 1-(5'-Phosphoribosyl)-5-amino-4-imidazolecarboxamide + Diphosphate <=> 5-Amino-4-imidazolecarboxyamide + 5-Phospho-alpha-D-ribose 1-diphosphate (R04378, EC 2.4.2.7). Catalysed by adenine phosphoribosyltransferase: FE795_15050.
- AMP => Adenine. AMP + H2O <=> Adenine + D-Ribose 5-phosphate (R00182, EC 3.2.2.4). Catalysed by AMP nucleosidase: FE795_00510.
- Adenine => Hypoxanthine. Adenine + H2O <=> Hypoxanthine + Ammonia (R01244, EC 3.5.4.2). Catalysed by adenine deaminase: FE795_04730.
- dAMP <=> dADP. ATP + dAMP <=> ADP + dADP (R01547, EC 2.7.4.3). Catalysed by adenylate kinase: adk.
- dAMP <=> Deoxyadenosine. dAMP + H2O <=> Deoxyadenosine + Orthophosphate (R02088, EC 3.1.3.5). Catalysed by 5'-nucleotidase: FE795_00185; 5'/3'-nucleotidase: surE.
- AMP <=> Adenine. AMP + Diphosphate <=> Adenine + 5-Phospho-alpha-D-ribose 1-diphosphate (R00190, EC 2.4.2.7). Catalysed by adenine phosphoribosyltransferase: FE795_15050.
- Adenosine <=> AMP. ATP + Adenosine <=> ADP + AMP (R00185, EC 2.7.1.20). Catalysed by adenosine kinase: FE795_14435.
- Adenosine <=> Adenine. Adenosine + Orthophosphate <=> Adenine + alpha-D-Ribose 1-phosphate (R01561, EC 2.4.2.1). Catalysed by purine-nucleoside/S-methyl-5'-thioadenosine phosphorylase / adenosine deaminase: pgeF.
- Xanthosine 5'-phosphate => Xanthosine. Xanthosine 5'-phosphate + H2O <=> Xanthosine + Orthophosphate (R02719, EC 3.1.3.5). Catalysed by 5'-nucleotidase: FE795_00185; 5'/3'-nucleotidase: surE.
- (S)-Ureidoglycine => (S)-Ureidoglycolate. (S)-Ureidoglycine + H2O <=> (S)-Ureidoglycolate + Ammonia (R05554, EC 3.5.3.26). Catalysed by (S)-ureidoglycine aminohydrolase: FE795_02470.
- (S)-Ureidoglycolate <=> Urea + Glyoxylate. (S)-Ureidoglycolate <=> Glyoxylate + Urea (R00776, EC 4.3.2.3). Catalysed by ureidoglycolate lyase: FE795_02635.
- ADP => P1,P4-Bis(5'-adenosyl)tetraphosphate. ADP + ATP <=> Orthophosphate + P1,P4-Bis(5'-adenosyl)tetraphosphate (R00126, EC 2.7.7.53). Catalysed by sulfate adenylyltransferase (ADP) / ATP adenylyltransferase: FE795_01800.
- P1,P4-Bis(5'-adenosyl)tetraphosphate => ADP. P1,P4-Bis(5'-adenosyl)tetraphosphate + H2O <=> 2 ADP (R00125, EC 3.6.1.41). Catalysed by bis(5'-nucleosyl)-tetraphosphatase (symmetrical): FE795_14505.
- 3',5'-Cyclic AMP => AMP. 3',5'-Cyclic AMP + H2O <=> AMP (R00191, EC 3.1.4.53). Catalysed by 3',5'-cyclic-AMP phosphodiesterase: FE795_02265, FE795_06655.
- ATP => dATP. ATP + Formate <=> dATP + CO2 + H2O (R11634, EC 1.1.98.6). Catalysed by ribonucleoside-triphosphate reductase (formate): FE795_01265.
- dGTP => dGMP. dGTP + H2O <=> dGMP + Diphosphate (R01855, EC 3.6.1.-). Catalysed by XTP/dITP diphosphohydrolase: rdgB (FE795_08645).
- dGMP <=> Deoxyguanosine. dGMP + H2O <=> Deoxyguanosine + Orthophosphate (R01968, EC 3.1.3.5). Catalysed by 5'-nucleotidase: FE795_00185; 5'/3'-nucleotidase: surE.
- dGMP <=> dGDP. ATP + dGMP <=> ADP + dGDP (R02090, EC 2.7.4.8). Catalysed by guanylate kinase: gmk.
- N6-Succino-2-amino-2'-deoxyadenylate => dZMP. N6-Succino-2-amino-2'-deoxyadenylate <=> dZMP + Fumarate (R12851, EC 4.3.2.2). Catalysed by adenylosuccinate lyase: purB.
- dZMP => dZDP. dZMP + ATP <=> dZDP + ADP (R12852, EC 2.7.4.8). Catalysed by guanylate kinase: gmk.
- dZDP => dZTP. dZDP + ATP <=> dZTP + ADP (R12853, EC 2.7.4.6). Catalysed by nucleoside-diphosphate kinase: ndk.
- dGTP => Deoxyguanosine. dGTP + H2O <=> Deoxyguanosine + Triphosphate (R01856, EC 3.1.5.1). Catalysed by dGTPase: FE795_16560.
- GTP => Guanosine 3'-diphosphate 5'-triphosphate. ATP + GTP <=> AMP + Guanosine 3'-diphosphate 5'-triphosphate (R00429, EC 2.7.6.5). Catalysed by GTP pyrophosphokinase: FE795_12170; GTP diphosphokinase / guanosine-3',5'-bis(diphosphate) 3'-diphosphatase: FE795_09830.
- Guanosine 3'-diphosphate 5'-triphosphate <=> Guanosine 3',5'-bis(diphosphate). Guanosine 3'-diphosphate 5'-triphosphate + H2O <=> Guanosine 3',5'-bis(diphosphate) + Orthophosphate (R03409, EC 3.6.1.11, 3.6.1.40). Catalysed by exopolyphosphatase / guanosine-5'-triphosphate,3'-diphosphate pyrophosphatase: FE795_04200.
- Guanosine 3',5'-bis(diphosphate) <=> GDP. Guanosine 3',5'-bis(diphosphate) + H2O <=> GDP + Diphosphate (R00336, EC 3.1.7.2). Catalysed by GTP diphosphokinase / guanosine-3',5'-bis(diphosphate) 3'-diphosphatase: FE795_09830.
- GTP => dGTP. GTP + Formate <=> dGTP + CO2 + H2O (R11633, EC 1.1.98.6). Catalysed by ribonucleoside-triphosphate reductase (formate): FE795_01265.
- IDP <=> ITP. ATP + IDP <=> ADP + ITP (R00722, EC 2.7.4.6). Catalysed by nucleoside-diphosphate kinase: ndk.
- ITP => IMP. ITP + H2O <=> IMP + Diphosphate (R00720, EC 3.6.1.66). Catalysed by XTP/dITP diphosphohydrolase: rdgB.
- alpha-D-Ribose 1-phosphate <=> D-Ribose 5-phosphate (R01057, EC 5.4.2.2). Catalysed by phosphomannomutase / phosphoglucomutase: FE795_02685.
- XTP => Xanthosine 5'-phosphate. XTP + H2O <=> Xanthosine 5'-phosphate + Diphosphate (R02720, EC 3.6.1.66). Catalysed by XTP/dITP diphosphohydrolase: rdgB.
- dIDP <=> dITP. ATP + dIDP <=> ADP + dITP (R03530, EC 2.7.4.6). Catalysed by nucleoside-diphosphate kinase: ndk.
- dITP => 2'-Deoxyinosine 5'-phosphate. dITP + H2O <=> 2'-Deoxyinosine 5'-phosphate + Diphosphate (R03531, EC 3.6.1.66). Catalysed by XTP/dITP diphosphohydrolase: rdgB.
- 3'-AMP => Adenosine. 3'-AMP + H2O <=> Adenosine + Orthophosphate (R01562, EC 3.1.3.6). Catalysed by 5'/3'-nucleotidase: surE.
- Guanosine 3'-phosphate => Guanosine. Guanosine 3'-phosphate + H2O <=> Guanosine + Orthophosphate (R02148, EC 3.1.3.6). Catalysed by 5'/3'-nucleotidase: surE.
- Sulfate => Adenylyl sulfate. ATP + Sulfate <=> Diphosphate + Adenylyl sulfate (R00529, EC 2.7.7.4). Catalysed by sulfate adenylyltransferase subunit 1: FE795_13620; sulfate adenylyltransferase subunit 2: cysD (FE795_13615); sulfate adenylyltransferase: FE795_11445.
- Adenylyl sulfate => P1,P4-Bis(5'-adenosyl)tetraphosphate. Adenylyl sulfate + ATP <=> Sulfate + P1,P4-Bis(5'-adenosyl)tetraphosphate (R01618, EC 2.7.7.53). Catalysed by sulfate adenylyltransferase (ADP) / ATP adenylyltransferase: FE795_01800.

Modules complete in this genome
- De novo purine biosynthesis, PRPP + glutamine => IMP (M00048)
- Adenine ribonucleotide biosynthesis, IMP => ADP,ATP (M00049)
- Guanine ribonucleotide biosynthesis, IMP => GDP,GTP (M00050)
- Deoxyribonucleotide biosynthesis, ADP/GDP/CDP/UDP => dATP/dGTP/dCTP/dUTP (M00053)
- PRPP biosynthesis, ribose-5P => PRPP (M00005)
- Guanine ribonucleotide degradation, GMP => Urate (M00959)
- Adenine ribonucleotide degradation, AMP => Urate (M00958)
